# Solute transport > carrier-mediated transport > MFS superfamily > solute transporter (UNE2)

Organism: Oryza sativa Japonica Group
Source: MapMan bin assignment (MapMan store resource 541)

Genes assigned to this bin (9):
LOC107276164, LOC107276672, LOC4334522, LOC4342701, LOC4345544, LOC4346891, LOC4346892, LOC9270036, LOC_Os09g20510

Identifier: 24.2.2.17
Parent bin: Solute transport > carrier-mediated transport > MFS superfamily
